# NTF4
Organism: Pan troglodytes

Receptors in cell-cell communication lists:
1. NGFR: listed by ConnectomeDB2025; inferred from the human pair; PMID 7541633
2. NTRK2: listed by ConnectomeDB2025; inferred from the human pair; PMID 11855816, 7679912